Pentose phosphate pathway in Luteibacter rhizovicinus DSM 16549

Class: Carbohydrate degradation. Proteins placed by automatic annotation (unreviewed entries).

Sub-pathway: D-ribose 5-phosphate from D-ribulose 5-phosphate (non-oxidative stage)
Step 1 of 1: ribose-5-phosphate isomerase (EC 5.3.1.6). Genes: rpiA (BJI69_09690, A0A0G9HB11)
  aldehydo-D-ribose 5-phosphate = D-ribulose 5-phosphate [RHEA:14657]

Sub-pathway: D-glyceraldehyde 3-phosphate and beta-D-fructose 6-phosphate from D-ribose 5-phosphate and D-xylulose 5-phosphate (non-oxidative stage)
Step 2 of 3: transaldolase (EC 2.2.1.2). Genes: tal (BJI69_05250, A0A0G9H7S0), tal (BJI69_19235, A0A0G9HC72)
  D-sedoheptulose 7-phosphate + D-glyceraldehyde 3-phosphate = D-erythrose 4-phosphate + beta-D-fructose 6-phosphate [RHEA:17053]

Sub-pathway: D-ribulose 5-phosphate from D-glucose 6-phosphate (oxidative stage)
Step 1 of 3: glucose-6-phosphate dehydrogenase (NADP(+)) (EC 1.1.1.49); glucose-6-phosphate dehydrogenase [NAD(P)(+)] (EC 1.1.1.363). Genes: zwf (BJI69_07805, A0A0G9H124), zwf (BJI69_18600, A0A0G9HAE5), zwf (BJI69_11750, A0A1L3ETV2)
  D-glucose 6-phosphate + NADP(+) = 6-phospho-D-glucono-1,5-lactone + NADPH + H(+) [RHEA:15841]
Step 2 of 3: 6-phosphogluconolactonase (EC 3.1.1.31). Genes: pgl (BJI69_07810, A0A0G9H011)
  6-phospho-D-glucono-1,5-lactone + H2O = 6-phospho-D-gluconate + H(+) [RHEA:12556]
Step 3 of 3: phosphogluconate dehydrogenase (NADP(+)-dependent, decarboxylating) (EC 1.1.1.44). Genes: BJI69_20565 (A0A0G9HKT8)
  6-phospho-D-gluconate + NADP(+) = D-ribulose 5-phosphate + CO2 + NADPH [RHEA:10116]

Not placed at a step:
Other members. Genes: BJI69_15745 (A0A0G9HE89)
